Conversion of angiotensinogen to angiotensin II
Organism: Bos taurus. WikiPathways WP4818.
This pathway was inferred from Homo sapiens pathway WP4818.gpml (WP4818_r141125) with a 100.0% conversion rate.
Classified as: angiotensin II signaling pathway; classic metabolic pathway

This pathway depicts the conversion of Angiotensinogen to Angiotensin II by enzymes of the Renin-Angiotensin-System (RAS) and Nonrenin-Angiotensin-System (NRAS). 
The NRAS pathway includes both direct and indirect conversion.

How the pathway is wired (the order is not curated; it follows the arrows of the diagram):
1. Angiotensinogen is converted to Angiotensin I (catalysed by CTSD, REN)
2. Angiotensinogen is converted to human angiotensin II (catalysed by CTSG (LOC509956))
3. Angiotensin I is converted to human angiotensin II (catalysed by CMA1 (CMA1B), CTSG (LOC509956), ACE)

Members (5): CMA1B, LOC509956, ACE, CTSD, REN

Compounds: Angiotensinogen (CHEBI:2720), human angiotensin II (CHEBI:2719), Angiotensin I (CHEBI:2718)

Diagram labels: RAS pathway; NRAS pathway
References:
- Karlsson C et al. (1998) Human adipose tissue expresses angiotensinogen and enzymes required for its conversion to angiotensin II. J Clin Endocrinol Metab. PMID 9814470